# Sfxn5
Organism: Mus musculus (translated from human by orthology)
Evidence: text mining, prediction, high-throughput screens or automatic expansion of pathway diagrams; not curated as such by hand
Identifier: Q925N0
Protein name: Sideroflexin-5

Text-mined or predicted regulation:
- Transcription factors without a cited paper, each regulates transcription of Sfxn5: Arid3a, Atf4, Bach1, Clock, Etv4, Hhex, Hmgn3, Irf3, Maff, Mafk, Mbd1, Nfe2l2, Nr2f1, Rxra, Sp4, Tfap4, Tgif2, Znf143 [ReMap, DoRothEA confidence D]; Cebpa, Ctcf, E2f1, Egr1, Esr1, Ets1, Fos, Foxa1, Gata3, Sox2, Stat1, Tfap2c [PAZAR, DoRothEA confidence D]; Hnf4a, Prdm14 [PAZAR, ReMap, DoRothEA confidence B]; Nr2f6 [ARACNe-GTEx, ReMap, DoRothEA confidence C]